L-phenylalanine degradation in Paenirhodobacter populi

Class: Amino-acid degradation. Proteins placed by automatic annotation (unreviewed entries).

Other members. Genes: fahA (D2T33_13840, A0A443ISE6)
